Transport in Novosphingobium acidiphilum DSM 19966
Subsystem of EMBL GEMs Novosphingobium acidiphilum DSM 19966, a genome-scale metabolic model of Novosphingobium acidiphilum DSM 19966. It holds 49 reactions and 26 genes.
The model file names no subsystems; reactions are grouped by the subsystem or pathway that their identifiers have in BiGG, VMH, KEGG or MetaCyc, so a group may be only a fragment of its pathway.

- H+ [extracellular space] + 2-Phosphoglycolate [extracellular space] <=> 2-Phosphoglycolate [cytosol] + H+ [cytosol]. 2 Phosphoglycolate transport inout via proton symport, no gene assigned.
- Adenosine [extracellular space] + H+ [extracellular space] => Adenosine [cytosol] + H+ [cytosol]. Adenosine transport in via proton symport, encoded by WP_028639965.1 or WP_036520825.1.
- L-Arabinose [extracellular space] + H+ [extracellular space] <=> L-Arabinose [cytosol] + H+ [cytosol]. L-arabinose transport via proton symport, encoded by WP_084601121.1.
- L-Aspartate [extracellular space] + H+ [extracellular space] <=> L-Aspartate [cytosol] + H+ [cytosol]. L aspartate reversible transport via proton symport, encoded by WP_028640990.1.
- Beta-Alanine [extracellular space] + H+ [extracellular space] => Beta-Alanine [cytosol] + H+ [cytosol]. Beta Alanine transport in via proton symport, encoded by WP_036520023.1.
- Cadmium [cytosol] + H+ [extracellular space] + Potassium [extracellular space] => H+ [cytosol] + Potassium [cytosol] + Cadmium [extracellular space]. Cadminum transport out via antiport, encoded by WP_028641389.1.
- Citrate [extracellular space] + H+ [extracellular space] + Nickel [extracellular space] => Citrate [cytosol] + H+ [cytosol] + Nickel [cytosol]. Citrate transport in via Ni complex, no gene assigned.
- Citrate [extracellular space] + Co2+ [extracellular space] + H+ [extracellular space] => Citrate [cytosol] + Co2+ [cytosol] + H+ [cytosol]. Citrate transport in via Co complex, no gene assigned.
- Cytosine [extracellular space] + H+ [extracellular space] => Cytosine [cytosol] + H+ [cytosol]. Cytosine transport in via proton symport, encoded by WP_036520825.1.
- ATP [cytosol] + Cu2+ [cytosol] + H2O [cytosol] => ADP [cytosol] + H+ [cytosol] + Phosphate [cytosol] + Cu2+ [extracellular space]. Copper export via ATPase (EC 3.6.3.4), encoded by WP_036520149.1.
- Cytidine [extracellular space] + H+ [extracellular space] => Cytidine [cytosol] + H+ [cytosol]. Cytidine transport in via proton symport, encoded by WP_028639965.1.
- H+ [extracellular space] + Diacetyl [cytosol] => H+ [cytosol] + Diacetyl [extracellular space]. Diacetyl transport out via proton antiport, no gene assigned.
- H+ [extracellular space] + Dextrin [extracellular space] => H+ [cytosol] + Dextrin [cytosol]. Dextrin transport in via proton symport, no gene assigned.
- Ethanolamine [extracellular space] + H+ [extracellular space] => Ethanolamine [cytosol] + H+ [cytosol]. Ethanolamine transport inout via proton symport, encoded by WP_036520994.1.
- ATP [cytosol] + H2O [cytosol] + Fe2+ [extracellular space] => ADP [cytosol] + Fe2+ [cytosol] + H+ [cytosol] + Phosphate [cytosol]. Iron (II) transport via ABC system, encoded by WP_028641671.1 or WP_051280501.1.
- ATP [cytosol] + H2O [cytosol] + Fe3+ [extracellular space] => ADP [cytosol] + Fe3+ [cytosol] + H+ [cytosol] + Phosphate [cytosol]. Iron (III) transport via ABC system (EC 3.6.3.30), encoded by WP_051280501.1.
- H+ [extracellular space] + Folate [extracellular space] <=> H+ [cytosol] + Folate [cytosol]. Folate transport via proton simport, no gene assigned.
- Phosphoenolpyruvate [cytosol] + D-Fructose [extracellular space] => D-Fructose 1-phosphate [cytosol] + Pyruvate [cytosol]. D-fructose transport via PEP:Pyr PTS, encoded by WP_028640772.1.
- D-Fructose [periplasm] + H+ [periplasm] => D-Fructose [cytosol] + H+ [cytosol]. D-fructose transport in via proton symport (periplasm), encoded by WP_084601121.1.
- D-Galactonate [extracellular space] + H+ [extracellular space] <=> D-Galactonate [cytosol] + H+ [cytosol]. D-galactonate transport via proton symport, reversible, encoded by WP_051279998.1.
- D-Galactose [extracellular space] + H+ [extracellular space] => D-Galactose [cytosol] + H+ [cytosol]. D galactose transport in via proton symport, encoded by WP_028641330.1 or WP_084601121.1.
- D-Galacturonate [extracellular space] + H+ [extracellular space] <=> D-Galacturonate [cytosol] + H+ [cytosol]. D-galacturonate transport via proton symport, reversible, encoded by WP_028639666.1 or WP_028641577.1 or WP_051279998.1.
- D-Glucuronate [extracellular space] + H+ [extracellular space] <=> D-Glucuronate [cytosol] + H+ [cytosol]. D-glucuronate transport via proton symport, reversible, encoded by WP_028639666.1 or WP_028641577.1 or WP_051279998.1.
- L-Glutamate [extracellular space] + H+ [extracellular space] <=> L-Glutamate [cytosol] + H+ [cytosol]. L glutamate transport via proton symport  reversible, encoded by WP_028640990.1.
- L-Glutamate [extracellular space] + Sodium [extracellular space] => L-Glutamate [cytosol] + Sodium [cytosol]. Na+/glutamate symport, encoded by WP_028640990.1.
- Glycine betaine [extracellular space] + H+ [extracellular space] <=> Glycine betaine [cytosol] + H+ [cytosol]. Glycine betaine transport via proton symport, reversible, no gene assigned.
- Glycerol [extracellular space] => Glycerol [cytosol]. Glycerol transport via uniport (facilitated diffusion), encoded by WP_028639391.1.
- H+ [periplasm] + Hexadecanoate (n-C16:0) [periplasm] => H+ [cytosol] + Hexadecanoate (n-C16:0) [cytosol]. Hexadecanoate transport via proton symport, encoded by WP_028640004.1.
- ATP [cytosol] + H2O [cytosol] + Hexanesulfonate [extracellular space] => ADP [cytosol] + H+ [cytosol] + Phosphate [cytosol] + Hexanesulfonate [cytosol]. Hexanesulfonate transport via ABC system, no gene assigned.
- H+ [extracellular space] + 4-Hydroxyphenylacetate [extracellular space] <=> H+ [cytosol] + 4-Hydroxyphenylacetate [cytosol]. Ydroxyphenylacetate transport in via proton symporter, encoded by WP_036520416.1.
- H+ [extracellular space] + Inosine [extracellular space] => H+ [cytosol] + Inosine [cytosol]. Inosine transport in via proton symport, encoded by WP_036520825.1.
- ATP [cytosol] + H2O [cytosol] + Potassium [extracellular space] => ADP [cytosol] + H+ [cytosol] + Potassium [cytosol] + Phosphate [cytosol]. Potassium ABC transporter (EC 3.6.3.12), encoded by WP_028640357.1 and WP_051280287.1 and WP_084601069.1.
- ATP [cytosol] + H2O [cytosol] + Maltoheptaose [extracellular space] => ADP [cytosol] + H+ [cytosol] + Maltoheptaose [cytosol] + Phosphate [cytosol]. MALTHPabc, no gene assigned.
- H+ [periplasm] + L-Malate [periplasm] <=> H+ [cytosol] + L-Malate [cytosol]. Malate transport via diffusion (periplasm to cytosol), no gene assigned.
- H+ [extracellular space] + Mn2+ [extracellular space] => H+ [cytosol] + Mn2+ [cytosol]. Manganese transport in via proton symport, encoded by WP_028641027.1.
- H+ [periplasm] + Octadecanoate (n-C18:0) [periplasm] => H+ [cytosol] + Octadecanoate (n-C18:0) [cytosol]. Octadecanoate transport via proton symport, encoded by WP_084601267.1.
- H+ [periplasm] + Octadecenoate (n-C18:1) [periplasm] => H+ [cytosol] + Octadecenoate (n-C18:1) [cytosol]. Octadecenoate transport via proton symport, encoded by WP_084601267.1.
- H+ [extracellular space] + Raffinose [extracellular space] => H+ [cytosol] + Raffinose [cytosol]. Raffinose transport in via proton symport, no gene assigned.
- ATP [cytosol] + H2O [cytosol] + D-Ribose [cytosol] => ADP [cytosol] + H+ [cytosol] + Phosphate [cytosol] + D-Ribose [extracellular space]. D ribose transport out via ABC system, no gene assigned.
- H+ [extracellular space] + Shikimate [extracellular space] <=> H+ [cytosol] + Shikimate [cytosol]. SKMt2, encoded by WP_028641633.1.
- Sulfur [extracellular space] <=> Sulfur [cytosol]. Sulfur diffusion, spontaneous (no gene).
- ATP [cytosol] + H2O [cytosol] + Sulfate [extracellular space] => ADP [cytosol] + H+ [cytosol] + Phosphate [cytosol] + Sulfate [cytosol]. Sulfate transport via ABC system (EC 3.6.3.25), encoded by WP_028640605.1.
- Succinate [cytosol] + L-tartrate [extracellular space] <=> L-tartrate [cytosol] + Succinate [extracellular space]. Tartrate/succinate antiporter, encoded by WP_036520416.1.
- H+ [extracellular space] + Thymidine [extracellular space] => H+ [cytosol] + Thymidine [cytosol]. Thymidine transport in via proton symport, encoded by WP_028639965.1.
- ATP [cytosol] + H2O [cytosol] + Thiosulfate [extracellular space] => ADP [cytosol] + H+ [cytosol] + Phosphate [cytosol] + Thiosulfate [cytosol]. Thiosulfate transport via ABC system (EC 3.6.3.25), encoded by WP_028640605.1.
- H+ [extracellular space] + Urate [extracellular space] <=> H+ [cytosol] + Urate [cytosol]. Urate permease, encoded by WP_051280059.1.
- H+ [extracellular space] + Xanthine [extracellular space] => H+ [cytosol] + Xanthine [cytosol]. Xanthine transport in via proton symport, encoded by WP_051280059.1.
- Citrate [extracellular space] + H+ [extracellular space] + Zinc [extracellular space] => Citrate [cytosol] + H+ [cytosol] + Zinc [cytosol]. Citrate transport in via Zn complex, no gene assigned.
- Zinc [cytosol] + H+ [extracellular space] + Potassium [extracellular space] => H+ [cytosol] + Potassium [cytosol] + Zinc [extracellular space]. Zinc transport out via antiport, encoded by WP_028641389.1.

Genes: WP_028639965.1, WP_036520825.1, WP_084601121.1, WP_028640990.1, WP_036520023.1, WP_028641389.1, WP_036520149.1, WP_036520994.1, WP_028641671.1, WP_051280501.1, WP_028640772.1, WP_051279998.1, WP_028641330.1, WP_028639666.1, WP_028641577.1, WP_028639391.1, WP_028640004.1, WP_036520416.1, WP_028640357.1, WP_051280287.1, WP_084601069.1, WP_028641027.1, WP_084601267.1, WP_028641633.1, WP_028640605.1, WP_051280059.1